One subsystem of EMBL GEMs Nocardia seriolae EM150506, a genome-scale metabolic model of Nocardia seriolae EM150506: 6 reactions and 3 genes.
The model file names no subsystems; reactions are grouped by the subsystem or pathway that their identifiers have in BiGG, VMH, KEGG or MetaCyc, so a group may be only a fragment of its pathway.

1. Dihydroxy acid dehydratase  2 3 dihydroxy 3 methylpentanoate
   (R)-2,3-Dihydroxy-3-methylpentanoate → H2O + R 2 Oxo 3 methylpentanoate  (cytosol)

2. Isoleucine dehydrogenase, EC 1.4.1.20, 1.4.1.9
   H2O + L-Isoleucine + NAD+ ⇌ H+ + NADH + Ammonium + R 2 Oxo 3 methylpentanoate  (cytosol)
   Genes: WP_071344554.1

3. Imidazolonepropionase, EC 3.5.2, 3.5.2.7
   H2O + 4-Imidazolone-5-propanoate → N-Formimidoyl-L-glutamate  (cytosol)
   Genes: WP_071343829.1

4. 5 deoxyribos 5 ylhomocysteinase, EC 4.4.1.21
   H2O + S-Ribosyl-L-homocysteine → L-Homocysteine + D-Ribose  (cytosol)

5. L methionine R oxide reductase  trdrd
   Reduced thioredoxin + L methionine R oxide → H2O + L-Methionine + Oxidized thioredoxin  (cytosol)
   Genes: msrB

6. L methionine R oxide  H2O2
   Hydrogen peroxide + L-Methionine → H2O + L methionine R oxide  (cytosol)
   Genes: msrB

Subsystem: Amino acids and related molecules